One subsystem of Gut microbiome atlas model msp_0682, a genome-scale metabolic model of uncultured Clostridiales bacterium RUG798 (metagenomic species pangenome msp_0682): 5 reactions.
The model file names no subsystems; reactions are grouped by the subsystem or pathway that their identifiers have in BiGG, VMH, KEGG or MetaCyc, so a group may be only a fragment of its pathway.

1. ATP:D-fructose-6-phosphate 1-phosphotransferase, EC 2.7.1.11
   ATP + D-fructose-6-phosphate → ADP + D-fructose-1,6-bisphosphate  (cytosol)

2. D-Fructose-1,6-bisphosphate D-glyceraldehyde-3-phosphate-lyase, EC 4.1.2.13
   D-fructose-1,6-bisphosphate ⇌ Glycerone-phosphate + Glyceraldehyde3-phosphate  (cytosol)

3. Hydrogen:(acceptor) oxidoreductase, EC 1.12.98.1
   Coenzyme F420 + H2 → Reduced coenzyme F420  (cytosol)

4. rxn07849, EC 1.2.99.5
   H2O + Formylmethanofuran ⇌ Formate + Methanofuran  (cytosol)

5. Formate:NADP+ oxidoreductase, EC 1.2.1.43
   NADP + Formate → NADPH + CO2  (cytosol)

Subsystem: Methane metabolism